Pyridoxine 5'-phosphate biosynthesis in Roseomonas mucosa

Class: Cofactor biosynthesis. Proteins placed by automatic annotation (unreviewed entries).

Sub-pathway: pyridoxine 5'-phosphate from D-erythrose 4-phosphate
Step 4 of 5: 4-hydroxythreonine-4-phosphate dehydrogenase (EC 1.1.1.262). Genes: pdxA (APZ41_007795, A0A1S8D7M2)
  4-(phosphooxy)-L-threonine + NAD(+) = 3-amino-2-oxopropyl phosphate + CO2 + NADH [RHEA:32275]
Step 5 of 5: pyridoxine 5'-phosphate synthase (EC 2.6.99.2). Genes: pdxJ (APZ41_007800, A0A1S8D8S3)
  3-amino-2-oxopropyl phosphate + 1-deoxy-D-xylulose 5-phosphate = pyridoxine 5'-phosphate + phosphate + 2 H2O + H(+) [RHEA:15265]
